# Redox homeostasis > low-molecular-weight scavengers > ascorbate biosynthesis > phosphomannomutase (PMM)

Organism: Cyanidioschyzon merolae
Source: MapMan bin assignment (Mercator4 X4, Ensembl Plants 39)

Genes assigned to this bin (1):
- CYME_CMT314C (phosphomannomutase)

Identifier: 10.3.1.2
Parent bin: Redox homeostasis > low-molecular-weight scavengers > ascorbate biosynthesis
